# Protein biosynthesis > ribosome biogenesis > large ribosomal subunit (LSU) > LSU processome

Organism: Solanum lycopersicum
Source: MapMan bin assignment (MapMan store resource 539)

Protein biosynthesis > ribosome biogenesis > large ribosomal subunit (LSU) > LSU processome > pre-60S ribosomal subunit nuclear assembly (22):
LOC101245772, LOC101248915, LOC101249211, LOC101250712, LOC101251281, LOC101254633, LOC101255904, LOC101257580, LOC101261215, LOC101261678, LOC101263184, LOC101263361, LOC101264962, Solyc01g006170, Solyc01g103720, Solyc01g111030, Solyc02g068420, Solyc06g050820, Solyc06g074720, Solyc07g053730, Solyc09g061430, Solyc11g066280

Protein biosynthesis > ribosome biogenesis > large ribosomal subunit (LSU) > LSU processome > pre-60S ribosomal subunit nuclear export (11):
LOC101252872, LOC101255804, Solyc06g053800, LOC101248558, Solyc04g072260, Solyc11g011780, LOC101252877, LOC101257525, LOC101262055, LOC101261850, LOC101267411

Protein biosynthesis > ribosome biogenesis > large ribosomal subunit (LSU) > LSU processome > 60S ribosomal subunit cytoplasmic maturation (11):
LOC101255281, LOC101261781, LOC101246077, LOC101258649, LOC101267254, LOC101255078, LOC101247282, LOC101258526, LOC101256604, EIF6, LOC101268743

Identifier: 17.1.2.2
Parent bin: Protein biosynthesis > ribosome biogenesis > large ribosomal subunit (LSU)
Child terms with annotated genes: Protein biosynthesis > ribosome biogenesis > large ribosomal subunit (LSU) > LSU processome > pre-60S ribosomal subunit nuclear assembly (22); Protein biosynthesis > ribosome biogenesis > large ribosomal subunit (LSU) > LSU processome > pre-60S ribosomal subunit nuclear export (11); Protein biosynthesis > ribosome biogenesis > large ribosomal subunit (LSU) > LSU processome > 60S ribosomal subunit cytoplasmic maturation (11)
